Organism: Turicimonas muris YL45, genome GCF_016696765.1 (Betaproteobacteria); 1 of 6 orthologous groups of one pathway present.

- RnfB, Na+-translocating ferredoxin:NAD+ oxidoreductase RNF, RnfB subunit (COG2878; EC 7.2.1.2): I5Q81_RS03545 (WP_066593696.1, 355 aa), I5Q81_RS12285 (WP_236578471.1, 188 aa)
Not found in this genome: RnfA (COG4657), RnfC (COG4656), RnfD (COG4658), RnfE (COG4660), RnfG (COG4659)

Pathway or system: Na+-translocating Fd:NADH oxidoreductase.
